Gut microbiome atlas model msp_1085: Steroid hormone biosynthesis
Organism: unclassified Oscillibacter (metagenomic species pangenome msp_1085)
4 reactions.
The model file names no subsystems; reactions are grouped by the subsystem or pathway that their identifiers have in BiGG, VMH, KEGG or MetaCyc, so a group may be only a fragment of its pathway.

reaction | equation | compartment | EC | gene rule | PMID
rxn03301: Cortolone:NAD+ oxidoreductase | NADH + H+ + Urocortisone => NAD + Cortolone | cytosol | 1.1.1.53 | - | -
rxn03304: Cortol:NAD+ oxidoreductase | NADH + H+ + Urocortisol => NAD + Cortol | cytosol | 1.1.1.53 | - | -
rxn03313: 3alpha,20alpha,21-Trihydroxy-5beta-pregnane-11-one:NAD+ | NADH + H+ + 5beta-Pregnane-3alpha,21-diol-11,20-dione => NAD + 3alpha,20alpha,21-Trihydroxy-5beta-pregnane-11-one | cytosol | 1.1.1.53 | - | -
rxn03316: Pregnanediol:NAD+ oxidoreductase | NADH + H+ + 3alpha-Hydroxy-5beta-pregnane-20-one => NAD + Diol | cytosol | 1.1.1.53 | - | -